Pathway: Phenylalanine, tyrosine and tryptophan biosynthesis - Bifidobacterium pullorum subsp. gallinarum
KEGG pathway bgx00400
Organism: Bifidobacterium pullorum subsp. gallinarum (Prokaryotes > Bacteria > Actinomycetota > Bifidobacterium)
The steps and any description are KEGG's general ones. This genome's genes are matched to them by orthology.
Class: Metabolism > Amino acid metabolism

Shikimate pathway, phosphoenolpyruvate + erythrose-4P => chorismate (module M00022, partly present)
Step 1: Phosphoenolpyruvate + D-Erythrose 4-phosphate => 2-Dehydro-3-deoxy-D-arabino-heptonate 7-phosphate. Phosphoenolpyruvate + D-Erythrose 4-phosphate + H2O <=> 2-Dehydro-3-deoxy-D-arabino-heptonate 7-phosphate + Orthophosphate (R01826, EC 2.5.1.54). Catalysed by 3-deoxy-7-phosphoheptulonate synthase: ESN35_09250, ESN35_09255.
Step 2: 2-Dehydro-3-deoxy-D-arabino-heptonate 7-phosphate => 3-Dehydroquinate. 2-Dehydro-3-deoxy-D-arabino-heptonate 7-phosphate <=> 3-Dehydroquinate + Orthophosphate (R03083, EC 4.2.3.4). Catalysed by shikimate kinase / 3-dehydroquinate synthase: ESN35_04650.
Step 3: 3-Dehydroquinate <=> 3-Dehydroshikimate. 3-Dehydroquinate <=> 3-Dehydroshikimate + H2O (R03084, EC 4.2.1.10). Catalysed by 3-dehydroquinate dehydratase II: ESN35_04655.
Step 4: 3-Dehydroshikimate <=> Shikimate. Reaction R02413. No gene is listed for this step.
Step 5: Shikimate => Shikimate 3-phosphate. ATP + Shikimate <=> ADP + Shikimate 3-phosphate (R02412, EC 2.7.1.71). Catalysed by shikimate kinase / 3-dehydroquinate synthase: ESN35_04650.
Step 6: Shikimate 3-phosphate <=> 5-O-(1-Carboxyvinyl)-3-phosphoshikimate. Phosphoenolpyruvate + Shikimate 3-phosphate <=> Orthophosphate + 5-O-(1-Carboxyvinyl)-3-phosphoshikimate (R03460, EC 2.5.1.19). Catalysed by 3-phosphoshikimate 1-carboxyvinyltransferase: aroA (ESN35_04515).
Step 7: 5-O-(1-Carboxyvinyl)-3-phosphoshikimate => Chorismate. 5-O-(1-Carboxyvinyl)-3-phosphoshikimate <=> Chorismate + Orthophosphate (R01714, EC 4.2.3.5). Catalysed by chorismate synthase: ESN35_04645.

Tryptophan biosynthesis, chorismate => tryptophan (module M00023, partly present)
Step 1: Chorismate => Anthranilate. Chorismate + Ammonia <=> Anthranilate + Pyruvate + H2O (R00985, EC 4.1.3.27). Catalysed by anthranilate synthase component I: ESN35_06955; anthranilate synthase component II: ESN35_06950. Alternatively: Chorismate + L-Glutamine <=> Anthranilate + Pyruvate + L-Glutamate (R00986, EC 4.1.3.27). Catalysed by anthranilate synthase component I: ESN35_06955; anthranilate synthase component II: ESN35_06950.
Step 2: Anthranilate <=> N-(5-Phospho-D-ribosyl)anthranilate. N-(5-Phospho-D-ribosyl)anthranilate + Diphosphate <=> Anthranilate + 5-Phospho-alpha-D-ribose 1-diphosphate (R01073, EC 2.4.2.18). Catalysed by anthranilate phosphoribosyltransferase: trpD (ESN35_03855).
Step 3: N-(5-Phospho-D-ribosyl)anthranilate <=> 1-(2-Carboxyphenylamino)-1-deoxy-D-ribulose 5-phosphate (R03509, EC 5.3.1.24). Catalysed by phosphoribosyl isomerase A: priA (ESN35_02925).
Step 4: 1-(2-Carboxyphenylamino)-1-deoxy-D-ribulose 5-phosphate <=> Indoleglycerol phosphate. Reaction R03508. No gene is listed for this step.
Step 5: Indoleglycerol phosphate <=> L-Tryptophan. L-Serine + Indoleglycerol phosphate <=> L-Tryptophan + D-Glyceraldehyde 3-phosphate + H2O (R02722, EC 4.2.1.20). Catalysed by tryptophan synthase alpha chain: ESN35_05730; tryptophan synthase beta chain: ESN35_05735.

Phenylalanine biosynthesis, chorismate => phenylpyruvate => phenylalanine (module M00024, partly present)
Step 1: Chorismate <=> Prephenate (R01715, EC 5.4.99.5). Catalysed by chorismate mutase: ESN35_01655; chorismate mutase / prephenate dehydratase: ESN35_03660.
Step 2: Prephenate => Phenylpyruvate. Prephenate <=> Phenylpyruvate + H2O + CO2 (R01373, EC 4.2.1.51). Catalysed by chorismate mutase / prephenate dehydratase: ESN35_03660.
Step 3: Phenylpyruvate <=> L-Phenylalanine. L-Phenylalanine + 2-Oxoglutarate <=> Phenylpyruvate + L-Glutamate (R00694, EC 2.6.1.1, 2.6.1.9). Catalysed by aspartate aminotransferase: ESN35_09405; histidinol-phosphate aminotransferase: ESN35_02905, ESN35_09140.

Tyrosine biosynthesis, chorismate => HPP => tyrosine (module M00025, partly present)
Step 1: Chorismate <=> Prephenate. Reaction R01715 (ESN35_01655, ESN35_03660), as in step 1 of module M00024.
Step 2: Prephenate <=> 3-(4-Hydroxyphenyl)pyruvate. Prephenate + NAD+ <=> 3-(4-Hydroxyphenyl)pyruvate + CO2 + NADH + H+ (R01728, EC 1.3.1.12). Catalysed by prephenate dehydrogenase: ESN35_03665.
Step 3: 3-(4-Hydroxyphenyl)pyruvate <=> L-Tyrosine. L-Tyrosine + 2-Oxoglutarate <=> 3-(4-Hydroxyphenyl)pyruvate + L-Glutamate (R00734, EC 2.6.1.1, 2.6.1.9). Catalysed by aspartate aminotransferase: ESN35_09405; histidinol-phosphate aminotransferase: ESN35_02905, ESN35_09140.

Further reactions
L-Arogenate => L-Phenylalanine. L-Arogenate <=> L-Phenylalanine + H2O + CO2 (R00691, EC 4.2.1.51). Catalysed by chorismate mutase / prephenate dehydratase: ESN35_03660.
Indoleglycerol phosphate <=> Indole. Indoleglycerol phosphate <=> Indole + D-Glyceraldehyde 3-phosphate (R02340, EC 4.2.1.20). Catalysed by tryptophan synthase alpha chain: ESN35_05730; tryptophan synthase beta chain: ESN35_05735.
Indole => L-Tryptophan. L-Serine + Indole <=> L-Tryptophan + H2O (R00674, EC 4.2.1.20). Catalysed by tryptophan synthase alpha chain: ESN35_05730; tryptophan synthase beta chain: ESN35_05735.
